MapMan bin: Vesicle trafficking > endocytic trafficking > Retromer-mediated protein recycling > BLOC-1 regulatory complex > component BLOS2
Species: Hordeum vulgare
Database: MapMan bin assignment (PLAZA 5.0)
Identifier: 22.4.2.4.2
Parent bin: Vesicle trafficking > endocytic trafficking > Retromer-mediated protein recycling > BLOC-1 regulatory complex

Genes assigned to this bin (1):
- Horvu_MOREX_6H01G231700
